Clusters of the STRING functional association network
Organism: Auxenochlorella protothecoides
Each line gives the genes, then the name.

F751_4813, F751_4819, F751_1306, F751_1156, F751_0386 -> Triglyceride lipase activity
F751_6024, F751_5090, F751_4844, F751_4845, F751_2065, F751_4549 -> PI5P Regulates TP53 Acetylation, and Peptidyl-threonine modification
F751_0151, F751_5567, F751_5591, F751_3362, F751_3375, F751_4363, F751_0952, F751_6781, F751_6786, F751_5079, F751_3036, F751_2285, F751_3752, F751_0887, F751_3599, F751_3610, F751_3658, F751_4713, F751_4716, F751_4741, F751_4820, F751_5889, F751_5890, F751_4567, F751_6066, F751_4139, F751_5668, F751_5235, F751_6961, F751_6995, F751_1551, F751_5713, F751_3567, F751_5482 -> Cytosolic large ribosomal subunit
F751_0151, F751_5567, F751_5591, F751_3362, F751_3375, F751_4363, F751_0952, F751_6781, F751_6786, F751_5079, F751_3036, F751_2285, F751_0887, F751_3599, F751_3658, F751_4713, F751_4716, F751_4741, F751_4820, F751_5889, F751_5890, F751_4567, F751_6066, F751_4139, F751_5668, F751_5235, F751_6995, F751_5482 -> Cytosolic large ribosomal subunit
F751_5591, F751_3362, F751_0952, F751_6781, F751_6786, F751_5079, F751_2285, F751_3599, F751_3658, F751_4713, F751_4716, F751_6066, F751_5668, F751_5235, F751_6995 -> Cytosolic large ribosomal subunit
F751_3362, F751_6781, F751_5079, F751_2285, F751_3658, F751_4713, F751_4716, F751_5668, F751_6995 -> Mixed, incl. Translation protein SH3-like domain superfamily, and TRASH domain
F751_0151, F751_5567, F751_3375, F751_5889, F751_5482 -> 60s Acidic ribosomal protein, and 60S ribosomal protein L10P, insertion domain
F751_0120, F751_2992, F751_5560, F751_3334, F751_2837, F751_6768, F751_6849, F751_4027, F751_5120, F751_2296, F751_2321, F751_3753, F751_3757, F751_2574, F751_2593, F751_4183, F751_4701, F751_2642, F751_2091, F751_2099, F751_6663, F751_4971, F751_5886, F751_4444, F751_6968, F751_5501 -> Cytosolic small ribosomal subunit, and Zinc-binding ribosomal protein
F751_2992, F751_5560, F751_3334, F751_2837, F751_6768, F751_6849, F751_4027, F751_5120, F751_2321, F751_3753, F751_3757, F751_2574, F751_2593, F751_4183, F751_4701, F751_2642, F751_2091, F751_2099, F751_6663, F751_4971, F751_5501 -> Cytosolic small ribosomal subunit, and Ubiquitin domain
F751_2992, F751_5560, F751_3334, F751_2837, F751_6768, F751_4027, F751_3753, F751_3757, F751_2574, F751_4183, F751_4701, F751_2099, F751_6663, F751_4971, F751_5501 -> Cytosolic small ribosomal subunit
F751_4252, F751_1127, F751_2667, F751_4135, F751_5506, F751_3258 -> Mixed, incl. Leucine-rich repeat, and Nitrate import
F751_0148, F751_0089, F751_0137, F751_0142, Rps9, F751_0128, F751_4213, F751_4216, F751_4270, F751_6731, F751_2957, F751_0818, F751_0822, F751_3307, F751_3411, F751_4416, F751_4419, F751_3900, F751_5803, F751_6853, F751_6909, F751_4031, F751_0209, F751_3173, F751_2390, F751_2399, F751_2421, F751_3749, F751_1779, F751_1504, F751_6291, F751_2707, F751_0711, F751_0753, F751_4928, F751_2027, F751_2044, F751_1261, F751_4443, F751_4525, F751_5598, F751_5683, F751_5694, F751_2724, F751_2725, F751_6967, F751_6983, F751_5329, F751_5346, F751_6377, F751_0398, F751_4302, F751_6517, F751_1582 -> Structural constituent of ribosome
F751_0148, F751_0089, F751_0137, Rps9, F751_0128, F751_4213, F751_4216, F751_4270, F751_6731, F751_2957, F751_0818, F751_0822, F751_3307, F751_3411, F751_4416, F751_4419, F751_3900, F751_5803, F751_6853, F751_6909, F751_4031, F751_0209, F751_3173, F751_2399, F751_2421, F751_3749, F751_1779, F751_1504, F751_2707, F751_0711, F751_0753, F751_4928, F751_2044, F751_4443, F751_5598, F751_5683, F751_5694, F751_2724, F751_2725, F751_6967, F751_6983, F751_5329, F751_5346, F751_6377, F751_0398, F751_4302, F751_1582 -> Structural constituent of ribosome
F751_0148, F751_0089, F751_0137, Rps9, F751_0128, F751_4213, F751_4216, F751_4270, F751_6731, F751_2957, F751_0818, F751_0822, F751_3307, F751_3411, F751_4416, F751_4419, F751_3900, F751_5803, F751_6853, F751_6909, F751_4031, F751_0209, F751_3173, F751_3749, F751_1779, F751_1504, F751_2707, F751_0711, F751_0753, F751_4928, F751_2044, F751_5598, F751_5683, F751_5694, F751_2725, F751_6967, F751_5329, F751_5346, F751_6377, F751_0398, F751_4302, F751_1582 -> Structural constituent of ribosome
F751_0148, F751_0089, Rps9, F751_0128, F751_4213, F751_4216, F751_6731, F751_2957, F751_0818, F751_0822, F751_3307, F751_3411, F751_4416, F751_4419, F751_3900, F751_5803, F751_6853, F751_6909, F751_4031, F751_0209, F751_3749, F751_1779, F751_1504, F751_2707, F751_0711, F751_0753, F751_5598, F751_5683, F751_5694, F751_2725, F751_5346, F751_0398, F751_1582 -> Ribosome
F751_0089, Rps9, F751_4213, F751_4216, F751_6731, F751_2957, F751_0818, F751_0822, F751_3307, F751_4416, F751_4419, F751_3900, F751_6853, F751_4031, F751_0209, F751_3749, F751_1779, F751_1504, F751_2707, F751_0711, F751_0753, F751_5598, F751_5683, F751_5694, F751_2725, F751_5346, F751_0398, F751_1582 -> Ribosome, and Translocon complex
F751_0089, Rps9, F751_4213, F751_6731, F751_2957, F751_0818, F751_4416, F751_3900, F751_6853, F751_4031, F751_0209, F751_3749, F751_1779, F751_1504, F751_2707, F751_0711, F751_0753, F751_5683, F751_2725, F751_5346, F751_0398 -> Ribosome
F751_0089, Rps9, F751_4213, F751_6731, F751_2957, F751_0818, F751_4416, F751_6853, F751_0209, F751_3749, F751_1779, F751_0711, F751_0753, F751_5683, F751_5346, F751_0398 -> Mixed, incl. Small ribosomal subunit, and Ribosomal protein S6
F751_0089, F751_4213, F751_6731, F751_4416, F751_6853, F751_0209, F751_3749, F751_1779, F751_0711, F751_0753, F751_0398 -> Mixed, incl. Small ribosomal subunit rRNA binding, and Ribosomal protein L2
F751_4213, F751_4416, F751_3749, F751_1779, F751_0753 -> Small ribosomal subunit rRNA binding, and Ribosomal protein L7/L12, C-terminal/adaptor protein ClpS-like
F751_4216, F751_0822, F751_3307, F751_4419, F751_5694 -> Mixed, incl. Translocon complex, and Ribosomal protein L24
F751_4270, F751_2044, F751_6967, F751_5329, F751_4302 -> Mixed, incl. Ribosomal protein L15, and 50S ribosomal protein uL4
rps12, F751_0930, F751_3193, F751_1458, F751_2172, F751_2239, F751_2014, F751_6378, F751_4106, F751_1576 -> Organellar small ribosomal subunit, and Organellar large ribosomal subunit
rps12, F751_0930, F751_2172, F751_2239, F751_1576 -> Organellar small ribosomal subunit
F751_5993, F751_3034, F751_2340, F751_2782, F751_1587 -> Mixed, incl. RRF superfamily, and UMP kinase activity
F751_0843, F751_1048, F751_6862, F751_1405, F751_2402, F751_4795, F751_0704, F751_3544, F751_4304, F751_4333 -> Signal recognition particle, and Signal recognition particle receptor complex
F751_0843, F751_1048, F751_1405, F751_2402, F751_4333 -> 7S RNA binding
F751_0191, F751_0126, F751_6742, F751_3407, F751_1369, F751_3788, F751_6666, F751_3676, F751_3679, F751_1589 -> ATP biosynthetic process
F751_0126, F751_1369, F751_3788, F751_6666, F751_3676 -> Proton-transporting ATP synthase complex, catalytic core F(1), and Vacuole
F751_0166, F751_1344, F751_2485, F751_5600, F751_4295 -> ABC-transporter extension domain, and GDP binding
F751_0070, F751_6739, F751_6462, F751_3359, F751_1062, F751_5806, F751_6841, F751_1357, F751_2288, F751_2353, F751_3768, F751_1674, F751_1961, F751_2008, F751_6150, F751_3962, F751_2462, F751_2607, F751_1491, F751_3617, F751_3618, F751_4759, F751_4764, F751_4837, F751_2165, F751_4965, F751_4531, F751_5192, F751_5199, F751_1536, F751_3848, F751_5340, F751_6577, F751_1575, F751_1617, F751_5769 -> Translation initiation factor activity
F751_6739, F751_6462, F751_3359, F751_1062, F751_5806, F751_6841, F751_2288, F751_1674, F751_2008, F751_6150, F751_3962, F751_2462, F751_1491, F751_3617, F751_3618, F751_4759, F751_4837, F751_2165, F751_4965, F751_5192, F751_5199, F751_1536, F751_5340, F751_1575, F751_1617 -> Formation of cytoplasmic translation initiation complex, and Eukaryotic translation initiation factor 4F complex
F751_6462, F751_5806, F751_6841, F751_2288, F751_1674, F751_2008, F751_6150, F751_1491, F751_4759, F751_4837, F751_2165, F751_5192, F751_5199, F751_1536, F751_5340, F751_1575, F751_1617 -> Formation of cytoplasmic translation initiation complex
F751_6462, F751_5806, F751_2288, F751_1674, F751_2008, F751_1491, F751_4759, F751_4837, F751_2165, F751_5192, F751_1536, F751_5340 -> Formation of cytoplasmic translation initiation complex
F751_6462, F751_5806, F751_2008, F751_4759, F751_2165, F751_5192, F751_5340 -> Eukaryotic 43S preinitiation complex
F751_6777, F751_1391, F751_1849, F751_1515, F751_2733 -> Mixed, incl. Alpha/beta hydrolase fold, and Zinc finger, RING-type, conserved site
F751_2288, F751_1674, F751_1491, F751_4837, F751_1536 -> Formation of cytoplasmic translation initiation complex
F751_3359, F751_3962, F751_2462, F751_3617, F751_4965 -> Eukaryotic translation initiation factor 4F complex, and ISG15 antiviral mechanism
F751_0070, F751_1357, F751_2353, F751_3768, F751_1961, F751_2607, F751_4764, F751_4531, F751_3848, F751_6577, F751_5769 -> Recycling of eIF2:GDP
F751_0070, F751_1357, F751_2607, F751_4764, F751_6577, F751_5769 -> Eukaryotic translation initiation factor 2B complex
